EMBL GEMs Domibacillus enclensis NIO 1016: Transport
Organism: Domibacillus enclensis NIO 1016
109 reactions and 109 genes.
The model file names no subsystems; reactions are grouped by the subsystem or pathway that their identifiers have in BiGG, VMH, KEGG or MetaCyc, so a group may be only a fragment of its pathway.

reaction | equation | compartment | EC | gene rule | PMID
2HXMPt6: 2  hydroxymethyl phenol transport inout via proton symport | H+ [extracellular space] + 2 Hydroxymethyl phenol [extracellular space] <-> H+ [cytosol] + 2 Hydroxymethyl phenol [cytosol] | several | - | - | -
2PGLYCt6: 2 Phosphoglycolate transport inout via proton symport | H+ [extracellular space] + 2-Phosphoglycolate [extracellular space] <-> 2-Phosphoglycolate [cytosol] + H+ [cytosol] | several | - | - | -
3AMPt6: 3  AMP transport inout via proton symport | 3'-AMP [extracellular space] + H+ [extracellular space] <-> H+ [cytosol] + 3'-AMP [cytosol] | several | - | - | -
3CMPt6: 3  CMP transport in via proton symport | 3'-cmp [extracellular space] + H+ [extracellular space] <-> H+ [cytosol] + 3'-cmp [cytosol] | several | - | - | -
3GMPt6: Guanosine 3  phsophate transport inout via proton symport | 3'-GMP [extracellular space] + H+ [extracellular space] <-> H+ [cytosol] + 3'-GMP [cytosol] | several | - | - | -
3UMPt6: 3  UMP transport in via proton symport | 3'-UMP [extracellular space] + H+ [extracellular space] <-> H+ [cytosol] + 3'-UMP [cytosol] | several | - | - | -
ABTt_1: L arabinitol transport via passive diffusion | L Arabinitol [extracellular space] <-> L Arabinitol [cytosol] | several | - | - | -
ACGApts: N-Acetyl-D-glucosamine transport via PEP:Pyr PTS | Phosphoenolpyruvate [cytosol] + N-Acetyl-D-glucosamine [extracellular space] -> N-Acetyl-D-glucosamine 6-phosphate [cytosol] + Pyruvate [cytosol] | several | - | WP_082084621.1 | -
ARBabc: L-arabinose transport via ABC system | ATP [cytosol] + H2O [cytosol] + L-Arabinose [extracellular space] -> ADP [cytosol] + L-Arabinose [cytosol] + H+ [cytosol] + Phosphate [cytosol] | several | 3.6.3.17 | WP_045850269.1 and WP_045850270.1 and WP_045850271.1 | -
ARBTpts: Arbutin transport via PEPPyr PTS | Phosphoenolpyruvate [cytosol] + Arbutin [extracellular space] -> Arbutin 6-phosphate [cytosol] + Pyruvate [cytosol] | several | - | WP_045851515.1 and WP_045852264.1 and WP_045852369.1 | -
BTDt_RR: R R  butanediol transport | R R 2 3 Butanediol [cytosol] <-> R R 2 3 Butanediol [extracellular space] | several | - | - | -
BUTSabc: Butanesulfonate transport via ABC system | ATP [cytosol] + H2O [cytosol] + Butanesulfonate [extracellular space] -> ADP [cytosol] + H+ [cytosol] + Phosphate [cytosol] + Butanesulfonate [cytosol] | several | - | WP_045850220.1 and WP_045850221.1 and WP_045850222.1 | -
CD2abc1: Cadmium transport out via ABC system | ATP [cytosol] + Cadmium [cytosol] + H2O [cytosol] -> ADP [cytosol] + H+ [cytosol] + Phosphate [cytosol] + Cadmium [extracellular space] | several | 3.6.3.46 | WP_045851366.1 | -
CD2t4: Cadminum transport out via antiport | Cadmium [cytosol] + H+ [extracellular space] + Potassium [extracellular space] -> H+ [cytosol] + Potassium [cytosol] + Cadmium [extracellular space] | several | - | WP_045851252.1 | -
CELLBpts_1: Cellobiose transport via PEP:Pyr PTS | Phosphoenolpyruvate [cytosol] + Cellobiose [extracellular space] -> Pyruvate [periplasm] + 6pgg c [cytosol] | several | - | - | -
CHLabc: Choline transport via ABC system | ATP [cytosol] + H2O [cytosol] + Choline [extracellular space] -> ADP [cytosol] + Choline [cytosol] + H+ [cytosol] + Phosphate [cytosol] | several | - | WP_045851087.1 and WP_045851144.1 | -
CITt12: Citrate transport in via Ni complex | Citrate [extracellular space] + H+ [extracellular space] + Nickel [extracellular space] -> Citrate [cytosol] + H+ [cytosol] + Nickel [cytosol] | several | - | - | -
COabc: Cobalt transport via ABC system | ATP [cytosol] + H2O [cytosol] + Co2+ [extracellular space] -> ADP [cytosol] + Co2+ [cytosol] + H+ [cytosol] + Phosphate [cytosol] | several | - | WP_045851877.1 and WP_045851878.1 and WP_045851879.1 | -
CRNabc: L-carnitine transport via ABC system | ATP [cytosol] + H2O [cytosol] + L-Carnitine [extracellular space] -> ADP [cytosol] + L-Carnitine [cytosol] + H+ [cytosol] + Phosphate [cytosol] | several | - | WP_045851087.1 and WP_045851144.1 | -
CRO4t3: Chromate transport out via proton antiport | H+ [extracellular space] + Chromate [cytosol] -> H+ [cytosol] + Chromate [extracellular space] | several | - | WP_045851265.1 or WP_045851266.1 | -
Cut1: Copper export via ATPase | ATP [cytosol] + Cu2+ [cytosol] + H2O [cytosol] -> ADP [cytosol] + H+ [cytosol] + Phosphate [cytosol] + Cu2+ [extracellular space] | several | 3.6.3.4 | WP_045851257.1 | -
CYTDt2: Cytidine transport in via proton symport | Cytidine [extracellular space] + H+ [extracellular space] -> Cytidine [cytosol] + H+ [cytosol] | several | - | WP_045851530.1 | -
DALAt2r: D-alanine transport via proton symport | D-Alanine [extracellular space] + H+ [extracellular space] <-> D-Alanine [cytosol] + H+ [cytosol] | several | - | WP_045849519.1 or WP_045851125.1 or WP_045851160.1 | -
DDCAt2pp: Dodecanoate transport via proton symport | Dodecanoate (n-C12:0) [periplasm] + H+ [periplasm] -> Dodecanoate (n-C12:0) [cytosol] + H+ [cytosol] | several | - | - | -
DHAt: Dihydroxyacetone transport via facilitated diffusion | Dihydroxyacetone [extracellular space] <-> Dihydroxyacetone [cytosol] | several | - | - | -
DIPEPabc15: Dipeptide transport via ABC system  cgly | ATP [cytosol] + H2O [cytosol] + Cys-Gly [extracellular space] -> ADP [cytosol] + Cys-Gly [cytosol] + H+ [cytosol] + Phosphate [cytosol] | several | - | WP_045850628.1 and WP_045850629.1 and WP_045850630.1 and WP_045850631.1 | -
DSERt2: D-serine transport via proton symport | H+ [extracellular space] + D-Serine [extracellular space] <-> H+ [cytosol] + D-Serine [cytosol] | several | - | WP_045851160.1 | -
ETHAt6: Ethanolamine transport inout via proton symport | Ethanolamine [extracellular space] + H+ [extracellular space] -> Ethanolamine [cytosol] + H+ [cytosol] | several | - | WP_045848987.1 | -
ETHSabc: Ethanesulfonate transport via ABC system | ATP [cytosol] + H2O [cytosol] + Ethanesulfonate [extracellular space] -> ADP [cytosol] + H+ [cytosol] + Phosphate [cytosol] + Ethanesulfonate [cytosol] | several | - | WP_045850220.1 and WP_045850221.1 and WP_045850222.1 | -
FE2abc: Iron (II) transport via ABC system | ATP [cytosol] + H2O [cytosol] + Fe2+ [extracellular space] -> ADP [cytosol] + Fe2+ [cytosol] + H+ [cytosol] + Phosphate [cytosol] | several | - | WP_045849798.1 or WP_076496310.1 | -
FEDCabc: Iron  III  dicitrate transport via ABC system | ATP [cytosol] + H2O [cytosol] + 2 Citrate [extracellular space] + Fe3+ [extracellular space] -> ADP [cytosol] + 2 Citrate [cytosol] + Fe3+ [cytosol] + H+ [cytosol] + Phosphate [cytosol] | several | - | WP_045848972.1 and WP_045848973.1 and WP_045848974.1 | -
FRUpts: D-fructose transport via PEP:Pyr PTS | Phosphoenolpyruvate [cytosol] + D-Fructose [extracellular space] -> D-Fructose 1-phosphate [cytosol] + Pyruvate [cytosol] | several | - | WP_045849789.1 or (WP_045849789.1 and WP_045851515.1 and WP_045852264.1) | -
GALCTNt2r: D-galactonate transport via proton symport, reversible | D-Galactonate [extracellular space] + H+ [extracellular space] <-> D-Galactonate [cytosol] + H+ [cytosol] | several | - | WP_045851267.1 | -
GALTpts: Galactitol transport via PEP:Pyr PTS | Phosphoenolpyruvate [cytosol] + Galactitol [extracellular space] -> Galactitol 1-phosphate [cytosol] + Pyruvate [cytosol] | several | - | - | -
GALURt2r: D-galacturonate transport via proton symport, reversible | D-Galacturonate [extracellular space] + H+ [extracellular space] <-> D-Galacturonate [cytosol] + H+ [cytosol] | several | - | WP_045851267.1 | -
GAMpts: D-glucosamine transport via PEP:Pyr PTS | Phosphoenolpyruvate [cytosol] + D-Glucosamine [extracellular space] -> D-Glucosamine 6-phosphate [cytosol] + Pyruvate [cytosol] | several | - | WP_045851183.1 and WP_045851515.1 and WP_045852264.1 | -
GLCNt2ir: D gluconate transport via proton symport | H+ [extracellular space] + D Gluconate [extracellular space] -> H+ [cytosol] + D Gluconate [cytosol] | several | - | - | -
GLCNt2r: D-gluconate transport via proton symport, reversible | D-Gluconate [extracellular space] + H+ [extracellular space] <-> D-Gluconate [cytosol] + H+ [cytosol] | several | - | WP_045849453.1 | -
GLCpts: D-glucose transport via PEP:Pyr PTS | Phosphoenolpyruvate [cytosol] + D-Glucose [extracellular space] -> D-Glucose 6-phosphate [cytosol] + Pyruvate [cytosol] | several | - | (WP_045851183.1 and WP_045852038.1) or (WP_045849135.1 and WP_045851515.1 and WP_045852264.1) | -
GLCURt2r: D-glucuronate transport via proton symport, reversible | D-Glucuronate [extracellular space] + H+ [extracellular space] <-> D-Glucuronate [cytosol] + H+ [cytosol] | several | - | WP_045851267.1 | -
GLUabc: L-glutamate transport via ABC system | ATP [cytosol] + H2O [cytosol] + L-Glutamate [extracellular space] -> ADP [cytosol] + L-Glutamate [cytosol] + H+ [cytosol] + Phosphate [cytosol] | several | 3.6.3.21 | WP_045851591.1 and WP_045851592.1 | -
GLUt2r: L glutamate transport via proton symport  reversible | L-Glutamate [extracellular space] + H+ [extracellular space] <-> L-Glutamate [cytosol] + H+ [cytosol] | several | - | WP_045851303.1 | -
GLUCAN2abc: Glucan transport via ATP transporter | ATP [cytosol] + H2O [cytosol] + Beta-1,3/1,4-glucan (Barley, n=6, Glc beta1->3,4 Glc) [extracellular space] -> ADP [cytosol] + H+ [cytosol] + Phosphate [cytosol] + Beta-1,3/1,4-glucan (Barley, n=6, Glc beta1->3,4 Glc) [cytosol] | several | - | - | -
GLUCANabc: Glucan transport via ATP transporter | ATP [cytosol] + H2O [cytosol] + Beta-1,3/1,4-glucan (Barley, n=4, Glc beta1->3,4 Glc) [extracellular space] -> ADP [cytosol] + H+ [cytosol] + Phosphate [cytosol] + Beta-1,3/1,4-glucan (Barley, n=4, Glc beta1->3,4 Glc) [cytosol] | several | - | - | -
GLUt4: Na+/glutamate symport | L-Glutamate [extracellular space] + Sodium [extracellular space] -> L-Glutamate [cytosol] + Sodium [cytosol] | several | - | WP_045851168.1 or WP_045851303.1 | -
GLYBabc: Glycine betaine transport via ABC system | ATP [cytosol] + H2O [cytosol] + Glycine betaine [extracellular space] -> ADP [cytosol] + Glycine betaine [cytosol] + H+ [cytosol] + Phosphate [cytosol] | several | - | WP_045851087.1 and WP_045851144.1 | -
GLYBt2r: Glycine betaine transport via proton symport, reversible | Glycine betaine [extracellular space] + H+ [extracellular space] <-> Glycine betaine [cytosol] + H+ [cytosol] | several | - | WP_045849410.1 or WP_045852427.1 | -
GLYC3Pabc: Sn-Glycerol 3-phosphate transport via ABC system | ATP [cytosol] + H2O [cytosol] + Glycerol 3-phosphate [extracellular space] -> ADP [cytosol] + Glycerol 3-phosphate [cytosol] + H+ [cytosol] + Phosphate [cytosol] | several | 3.6.3.20 | WP_045849882.1 and WP_045850759.1 and WP_082084530.1 | -
HDCAt2pp: Hexadecanoate transport via proton symport | H+ [periplasm] + Hexadecanoate (n-C16:0) [periplasm] -> H+ [cytosol] + Hexadecanoate (n-C16:0) [cytosol] | several | - | WP_045852021.1 | -
HEXSabc: Hexanesulfonate transport via ABC system | ATP [cytosol] + H2O [cytosol] + Hexanesulfonate [extracellular space] -> ADP [cytosol] + H+ [cytosol] + Phosphate [cytosol] + Hexanesulfonate [cytosol] | several | - | WP_045850220.1 and WP_045850221.1 and WP_045850222.1 | -
HQNt6: Hydroquinone transport inout via proton symport | H+ [extracellular space] + Hydroquinone [extracellular space] <-> H+ [cytosol] + Hydroquinone [cytosol] | several | - | - | -
ILEt2r: L isoleucine reversible transport via proton symport | H+ [extracellular space] + L-Isoleucine [extracellular space] <-> H+ [cytosol] + L-Isoleucine [cytosol] | several | - | WP_045849586.1 or (WP_045849242.1 and WP_082084517.1) | -
INSTt2: Inositol transport in via proton symport | H+ [extracellular space] + Myo-Inositol [extracellular space] <-> H+ [cytosol] + Myo-Inositol [cytosol] | several | - | WP_045851658.1 | -
ISTNTabc: Isethionate transport via ABC system | ATP [cytosol] + H2O [cytosol] + Isethionate [extracellular space] -> ADP [cytosol] + H+ [cytosol] + Phosphate [cytosol] + Isethionate [cytosol] | several | - | WP_045850220.1 and WP_045850221.1 and WP_045850222.1 | -
Kt1: Potassium transport via uniport (facilitated diffusion) | Potassium [extracellular space] -> Potassium [cytosol] | several | - | WP_045851205.1 | -
LCTSabc: Lactose transport via ABC system (import) | ATP [cytosol] + H2O [cytosol] + Lactose [extracellular space] -> ADP [cytosol] + H+ [cytosol] + Lactose [cytosol] + Phosphate [cytosol] | several | - | WP_045852286.1 and WP_045852287.1 and WP_045852288.1 | -
LCYSTabc: Cysteate transport via ABC system | ATP [cytosol] + H2O [cytosol] + L-Cysteate [extracellular space] -> ADP [cytosol] + H+ [cytosol] + Phosphate [cytosol] + L-Cysteate [cytosol] | several | - | WP_045850220.1 and WP_045850221.1 and WP_045850222.1 | -
LEUt2r: L leucine reversible transport via proton symport | H+ [extracellular space] + L-Leucine [extracellular space] <-> H+ [cytosol] + L-Leucine [cytosol] | several | - | WP_045849586.1 or (WP_045849242.1 and WP_082084517.1) | -
L_LACt3: L LACt3 | L-Lactate [cytosol] + H+ [extracellular space] -> H+ [cytosol] + L-Lactate [extracellular space] | several | - | WP_045849860.1 | -
LMN2abc: Laminoribiose transport via ABC-transporter | ATP [cytosol] + H2O [cytosol] + Laminaribiose [extracellular space] -> ADP [cytosol] + H+ [cytosol] + Phosphate [cytosol] + Laminaribiose [cytosol] | several | - | - | -
LYSt3r: L lysine transport out via proton antiport reversible | L-Lysine [cytosol] + H+ [extracellular space] -> H+ [cytosol] + L-Lysine [extracellular space] | several | - | WP_045849454.1 | -
MAL_Dt2: D malate transport in via proton symport | H+ [extracellular space] + D-Malate [extracellular space] -> H+ [cytosol] + D-Malate [cytosol] | several | - | - | -
MALt10: Malate HNa lactate antiporter | L-Lactate [cytosol] + Sodium [cytosol] + 2 H+ [extracellular space] + L-Malate [extracellular space] -> 2 H+ [cytosol] + L-Malate [cytosol] + L-Lactate [extracellular space] + Sodium [extracellular space] | several | - | WP_082084636.1 | -
MALt4: Namalate symporter | L-Malate [extracellular space] + Sodium [extracellular space] -> L-Malate [cytosol] + Sodium [cytosol] | several | - | WP_045852329.1 | -
MALTabc: Maltose transport via ABC system | ATP [cytosol] + H2O [cytosol] + Maltose [extracellular space] -> ADP [cytosol] + H+ [cytosol] + Maltose [cytosol] + Phosphate [cytosol] | several | 3.6.3.19 | (WP_045849113.1 and WP_045849114.1 and WP_045849169.1) or (WP_045850261.1 and WP_045850262.1 and WP_045850263.1) | -
MANpts: D-mannose transport via PEP:Pyr PTS | Phosphoenolpyruvate [cytosol] + D-Mannose [extracellular space] -> D-Mannose 6-phosphate [cytosol] + Pyruvate [cytosol] | several | - | WP_045849206.1 or (WP_045849384.1 and WP_045851515.1 and WP_045852264.1) | -
METabc: L-methionine transport via ABC system | ATP [cytosol] + H2O [cytosol] + L-Methionine [extracellular space] -> ADP [cytosol] + H+ [cytosol] + L-Methionine [cytosol] + Phosphate [cytosol] | several | - | WP_045851758.1 and WP_045851759.1 and WP_045851784.1 | -
METSabc: L methionine S oxide transport via ABC system | ATP [cytosol] + H2O [cytosol] + L Methionine S oxide [extracellular space] -> ADP [cytosol] + H+ [cytosol] + Phosphate [cytosol] + L Methionine S oxide [cytosol] | several | - | WP_045851758.1 and WP_045851759.1 and WP_045851784.1 | -
METSRabc: L methionine R oxide transport via ABC system | ATP [cytosol] + H2O [cytosol] + L methionine R oxide [extracellular space] -> ADP [cytosol] + H+ [cytosol] + Phosphate [cytosol] + L methionine R oxide [cytosol] | several | - | WP_045851758.1 and WP_045851759.1 and WP_045851784.1 | -
MGt5: Magnesium transport in/out via permease (no H+) | Magnesium [extracellular space] -> Magnesium [cytosol] | several | - | WP_045852172.1 or WP_082084664.1 or WP_082084683.1 | -
MNabc: Manganese transport via ABC system | ATP [cytosol] + H2O [cytosol] + Mn2+ [extracellular space] -> ADP [cytosol] + H+ [cytosol] + Mn2+ [cytosol] + Phosphate [cytosol] | several | 3.6.3.35 | WP_045851119.1 or (WP_045850990.1 and WP_045850991.1) | -
MNLpts: Mannitol transport via PEP:Pyr PTS | Phosphoenolpyruvate [cytosol] + D-Mannitol [extracellular space] -> D-Mannitol 1-phosphate [cytosol] + Pyruvate [cytosol] | several | - | WP_045851515.1 and WP_045851574.1 and WP_045852264.1 | -
MNt2: Manganese transport in via proton symport | H+ [extracellular space] + Mn2+ [extracellular space] -> H+ [cytosol] + Mn2+ [cytosol] | several | - | WP_045851182.1 | -
MSO3abc: Methanesulfonate transport via ABC system | ATP [cytosol] + H2O [cytosol] + Methanesulfonate [extracellular space] -> ADP [cytosol] + H+ [cytosol] + Methanesulfonate [cytosol] + Phosphate [cytosol] | several | - | WP_045850220.1 and WP_045850221.1 and WP_045850222.1 | -
NAt3_2: Sodium proton antiporter (H:NA is 2) | Sodium [cytosol] + 2 H+ [extracellular space] -> 2 H+ [cytosol] + Sodium [extracellular space] | several | - | WP_045850344.1 | -
NH4tpp_1: Ammonia ireversible transport (periplasm) | H+ [periplasm] + Ammonium [periplasm] -> H+ [cytosol] + Ammonium [cytosol] | several | - | WP_045849427.1 | -
NO3t2: Nitrate transport in via proton symport | H+ [extracellular space] + Nitrate [extracellular space] -> H+ [cytosol] + Nitrate [cytosol] | several | - | WP_045851192.1 | -
OCDCEAt2pp: Octadecenoate transport via proton symport | H+ [periplasm] + Octadecenoate (n-C18:1) [periplasm] -> H+ [cytosol] + Octadecenoate (n-C18:1) [cytosol] | several | - | - | -
PIabc: Phosphate transport via ABC system | ATP [cytosol] + H2O [cytosol] + Phosphate [extracellular space] -> ADP [cytosol] + H+ [cytosol] + 2 Phosphate [cytosol] | several | 3.6.3.27 | WP_045850979.1 and WP_045850980.1 and WP_045850981.1 and WP_045850982.1 | -
PIt7: Phosphate transport in/out via three Na+ symporter | 3 Sodium [extracellular space] + Phosphate [extracellular space] -> 3 Sodium [cytosol] + Phosphate [cytosol] | several | - | WP_045850985.1 | -
PROabc: L-proline transport via ABC system | ATP [cytosol] + H2O [cytosol] + L-Proline [extracellular space] -> ADP [cytosol] + H+ [cytosol] + Phosphate [cytosol] + L-Proline [cytosol] | several | - | WP_045851087.1 and WP_045851144.1 | -
RAFFINt2: Raffinose transport in via proton symport | H+ [extracellular space] + Raffinose [extracellular space] -> H+ [cytosol] + Raffinose [cytosol] | several | - | - | -
RIBFLVt2: Riboflavin transport in via proton symport | H+ [extracellular space] + Riboflavin [extracellular space] -> H+ [cytosol] + Riboflavin [cytosol] | several | - | WP_045852619.1 | -
SALCpts: Salicin transport via PEP:Pyr PTS | Phosphoenolpyruvate [cytosol] + Salicin [extracellular space] -> Pyruvate [cytosol] + Salicin 6-phosphate [cytosol] | several | - | WP_045851515.1 and WP_045852264.1 and WP_045852369.1 | -
SO4t2: Sulfate transport in via proton symport | H+ [extracellular space] + Sulfate [extracellular space] -> H+ [cytosol] + Sulfate [cytosol] | several | - | WP_045849477.1 or WP_045851580.1 | -
SPMDabc: Spermidine transport via ABC system | ATP [cytosol] + H2O [cytosol] + Spermidine [extracellular space] -> ADP [cytosol] + H+ [cytosol] + Phosphate [cytosol] + Spermidine [cytosol] | several | 3.6.3.31 | WP_045850393.1 and WP_045850394.1 and WP_045850395.1 and WP_045850401.1 | -
St: Sulfur diffusion | Sulfur [extracellular space] <-> Sulfur [cytosol] | several | - | none (spontaneous) | -
SUCpts: Sucrose transport via PEP:Pyr PTS | Phosphoenolpyruvate [cytosol] + Sucrose [extracellular space] -> Pyruvate [cytosol] + Sucrose 6-phosphate [cytosol] | several | - | WP_045850307.1 or (WP_045851515.1 and WP_045852264.1 and WP_045852266.1) | -
SULAabc: Sulfoacetate transport via ABC system | ATP [cytosol] + H2O [cytosol] + Sulfoacetate [extracellular space] -> ADP [cytosol] + H+ [cytosol] + Phosphate [cytosol] + Sulfoacetate [cytosol] | several | - | WP_045850220.1 and WP_045850221.1 and WP_045850222.1 | -
TARTRt7: Tartrate/succinate antiporter | Succinate [cytosol] + L-tartrate [extracellular space] <-> L-tartrate [cytosol] + Succinate [extracellular space] | several | - | - | -
TAURabc: Taurine transport via ABC system | ATP [cytosol] + H2O [cytosol] + Taurine [extracellular space] -> ADP [cytosol] + H+ [cytosol] + Phosphate [cytosol] + Taurine [cytosol] | several | 3.6.3.36 | WP_045850220.1 and WP_045850221.1 and WP_045850222.1 | -
THMDt2: Thymidine transport in via proton symport | H+ [extracellular space] + Thymidine [extracellular space] -> H+ [cytosol] + Thymidine [cytosol] | several | - | WP_045851530.1 | -
TREpts: Trehalose transport via PEP:Pyr PTS | Phosphoenolpyruvate [cytosol] + Trehalose [extracellular space] -> Pyruvate [cytosol] + Alpha,alpha'-Trehalose 6-phosphate [cytosol] | several | 2.7.1.69 | WP_045851508.1 and WP_045851515.1 and WP_045852264.1 | -
URAt2: Uracil transport in via proton symport | H+ [extracellular space] + Uracil [extracellular space] -> H+ [cytosol] + Uracil [cytosol] | several | - | WP_045851159.1 | -
URATEt_1: Urate permease | H+ [extracellular space] + Urate [extracellular space] <-> H+ [cytosol] + Urate [cytosol] | several | - | WP_045852471.1 | -
VALt2r: L valine reversible transport via proton symport | H+ [extracellular space] + L-Valine [extracellular space] <-> H+ [cytosol] + L-Valine [cytosol] | several | - | WP_045849586.1 or (WP_045849242.1 and WP_082084517.1) | -
XANt2: Xanthine transport in via proton symport | H+ [extracellular space] + Xanthine [extracellular space] -> H+ [cytosol] + Xanthine [cytosol] | several | - | WP_045852471.1 | -
XYL3abc: Xylotriose ABC transport | ATP [cytosol] + H2O [cytosol] + Xylotriose [extracellular space] -> ADP [cytosol] + H+ [cytosol] + Phosphate [cytosol] + Xylotriose [cytosol] | several | - | - | -
XYLabc: D-xylose transport via ABC system | ATP [cytosol] + H2O [cytosol] + D-Xylose [extracellular space] -> ADP [cytosol] + H+ [cytosol] + Phosphate [cytosol] + D-Xylose [cytosol] | several | - | WP_045850280.1 and WP_045850373.1 and WP_045850390.1 | -
XYLANabc: Oligo-xylan ABC transport | ATP [cytosol] + H2O [cytosol] + Xylan (4 backbone units, 1 glcur side chain) [extracellular space] -> ADP [cytosol] + H+ [cytosol] + Phosphate [cytosol] + Xylan (4 backbone units, 1 glcur side chain) [cytosol] | several | - | - | -
XYLBabc: Xylobiose ABC transport | ATP [cytosol] + H2O [cytosol] + Xylobiose [extracellular space] -> ADP [cytosol] + H+ [cytosol] + Phosphate [cytosol] + Xylobiose [cytosol] | several | - | - | -
XYLt2: D-xylose transport in via proton symport | H+ [extracellular space] + D-Xylose [extracellular space] -> H+ [cytosol] + D-Xylose [cytosol] | several | - | WP_045852552.1 | -
CA2abc1: Calcium efflux  via ABC system | ATP [cytosol] + Calcium [cytosol] + H2O [cytosol] -> ADP [cytosol] + H+ [cytosol] + Phosphate [cytosol] + Calcium [extracellular space] | several | 3.6.3, 3.6.3.8 | WP_045850285.1 | -
CAt4: Calcium transport inout via proton antiporter | Calcium [cytosol] + H+ [extracellular space] <-> H+ [cytosol] + Calcium [extracellular space] | several | - | WP_045851368.1 | -
CITt14: Citrate transport in via Ca complex | Calcium [extracellular space] + Citrate [extracellular space] + H+ [extracellular space] -> Calcium [cytosol] + Citrate [cytosol] + H+ [cytosol] | several | - | WP_045851134.1 | -
NO2t2r: Nitrite transport in via proton symport, reversible | H+ [extracellular space] + Nitrite [extracellular space] <-> H+ [cytosol] + Nitrite [cytosol] | several | - | WP_045849595.1 | -
NO2t3: Nitrite transport out via proton antiport | Nitrite [cytosol] + H+ [extracellular space] -> H+ [cytosol] + Nitrite [extracellular space] | several | - | WP_045849595.1 | -
ZN2t4: Zinc transport out via antiport | Zinc [cytosol] + H+ [extracellular space] + Potassium [extracellular space] -> H+ [cytosol] + Potassium [cytosol] + Zinc [extracellular space] | several | - | WP_045851252.1 | -
ZNabc: Zinc transport via ABC system | ATP [cytosol] + H2O [cytosol] + Zinc [extracellular space] -> ADP [cytosol] + H+ [cytosol] + Phosphate [cytosol] + Zinc [cytosol] | several | 3.6.3.5 | WP_045851119.1 or (WP_045850990.1 and WP_045850991.1) | -

Genes: WP_082084621.1, WP_045850269.1, WP_045850270.1, WP_045850271.1, WP_045851515.1, WP_045852264.1, WP_045852369.1, WP_045850220.1, WP_045850221.1, WP_045850222.1, WP_045850285.1, WP_045851368.1, WP_045851366.1, WP_045851252.1, WP_045851087.1, WP_045851144.1, WP_045851134.1, WP_045851877.1, WP_045851878.1, WP_045851879.1, WP_045851265.1, WP_045851266.1, WP_045851257.1, WP_045851530.1, WP_045849519.1, WP_045851125.1, WP_045851160.1, WP_045850628.1, WP_045850629.1, WP_045850630.1, WP_045850631.1, WP_045848987.1, WP_045849798.1, WP_076496310.1, WP_045848972.1, WP_045848973.1, WP_045848974.1, WP_045849789.1, WP_045851267.1, WP_045851183.1, WP_045849453.1, WP_045852038.1, WP_045849135.1, WP_045851591.1, WP_045851592.1, WP_045851303.1, WP_045851168.1, WP_045849410.1, WP_045852427.1, WP_045849882.1, WP_045850759.1, WP_082084530.1, WP_045852021.1, WP_045849586.1, WP_045849242.1, WP_082084517.1, WP_045851658.1, WP_045851205.1, WP_045852286.1, WP_045852287.1, WP_045852288.1, WP_045849860.1, WP_045849454.1, WP_082084636.1, WP_045852329.1, WP_045849113.1, WP_045849114.1, WP_045849169.1, WP_045850261.1, WP_045850262.1, WP_045850263.1, WP_045849206.1, WP_045849384.1, WP_045851758.1, WP_045851759.1, WP_045851784.1, WP_045852172.1, WP_082084664.1, WP_082084683.1, WP_045851119.1, WP_045850990.1, WP_045850991.1, WP_045851574.1, WP_045851182.1, WP_045850344.1, WP_045849427.1, WP_045849595.1, WP_045851192.1, WP_045850979.1, WP_045850980.1, WP_045850981.1, WP_045850982.1, WP_045850985.1, WP_045852619.1, WP_045849477.1, WP_045851580.1, WP_045850393.1, WP_045850394.1, WP_045850395.1, WP_045850401.1, WP_045850307.1, WP_045852266.1, WP_045851508.1, WP_045851159.1, WP_045852471.1, WP_045850280.1, WP_045850373.1, WP_045850390.1, WP_045852552.1